Pathway: Sulfur relay system - Vreelandella olivaria
KEGG pathway hol04122
Organism: Vreelandella olivaria (Prokaryotes > Bacteria > other Gammaproteobacteria > Vreelandella)
The steps and any description are KEGG's general ones. This genome's genes are matched to them by orthology.
Class: Genetic Information Processing > Folding, sorting and degradation

Ubiquitin and ubiquitin-like proteins (Ubls) are signalling messengers that control many cellular functions, such as cell proliferation, apoptosis, and DNA repair. It is suggested that Ub-protein modification evolved from prokaryotic sulfurtransfer systems. Molybdenum cofactor (Moco) and thiamin are sulfur-containing cofactors whose biosynthesis includes a key sulfur transfer step that uses unique sulfur carrier proteins, MoaD and ThiS. Ubiquitin, MoaD, and ThiS are all structurally related proteins whose C-termini are activated through adenylation by homologous E1-like enzymes. s2T biosynthesis may share similar chemistry with Moco and thiamin synthesis. In Saccharomyces cerevisiae, Urm1 and Uba4 function as part of a ubl protein conjugation system, though they have sequence homology to bacterial sulfur-transfer enzymes and the ability to function in sulfur transfer.

Interactions and regulation (reference wiring, genes placed by orthology)
- HORIV_09480 [iscS] activates HORIV_25150 [TST].
- HORIV_09480 [iscS] activates tusA/HORIV_55210 [tusA].
- tusA/HORIV_55210 [tusA] activates tusD.
- tusD activates HORIV_35880 [tusC] and HORIV_35900 [tusE].
- HORIV_35900 [tusE] activates HORIV_19560 [mnmA] by binding.
- HORIV_09480 [iscS] activates moeB.
- HORIV_35890 [tusB] activates HORIV_35880 [tusC].

Genes
- HORIV_09480: hypothetical protein [K04487; EC 2.8.1.7]
- HORIV_25150: hypothetical protein [K01011; EC 2.8.1.1, 2.8.1.2]
- tusA (HORIV_43100): sulfurtransferase TusD [K04085; EC 2.8.1.-]
- HORIV_55210: hypothetical protein [K04085; EC 2.8.1.-]
- HORIV_35890: hypothetical protein [K07237]
- HORIV_35880: hypothetical protein [K07236]
- tusD (HORIV_35870): sulfurtransferase TusD [K07235; EC 2.8.1.-]
- HORIV_35900: hypothetical protein [K11179; EC 2.8.1.-]
- HORIV_19560: hypothetical protein [K00566; EC 2.8.1.13]
- moaE (HORIV_32390): molybdenum cofactor biosynthesis protein MoaE [K03635; EC 2.8.1.12]
- HORIV_37570: hypothetical protein [K03639; EC 4.1.99.22]
- moaA (HORIV_61090): GTP 3',8-cyclase [K03639; EC 4.1.99.22]
- moeB (HORIV_47880): molybdopterin-synthase adenylyltransferase MoeB [K21029; EC 2.7.7.80]
- HORIV_32380: hypothetical protein [K03637; EC 4.6.1.17]
- HORIV_37610: molybdenum cofactor biosynthesis protein B [K03638; EC 2.7.7.75]
- HORIV_60920: hypothetical protein [K03638; EC 2.7.7.75]
- HORIV_69390: sulfur carrier protein ThiS [K03154]
